Tetrahydrofolylpolyglutamate biosynthesis in Cylicostephanus goldi

Class: Cofactor biosynthesis. Proteins placed by automatic annotation (unreviewed entries).

Member: tetrahydrofolate synthase (EC 6.3.2.17). Genes: CGOC_LOCUS945 (A0A3P6RQY3)
  (6S)-5,6,7,8-tetrahydrofolyl-(gamma-L-Glu)(n) + L-glutamate + ATP = (6S)-5,6,7,8-tetrahydrofolyl-(gamma-L-Glu)(n+1) + ADP + phosphate + H(+) [RHEA:10580]
